Coccomyxa subellipsoidea C-169: enzymatic reactions outside pathways, EC 1.20

Source: CsubellipsoideaCyc

Reactions:
- arsenate + a reduced glutaredoxin + H+ <=> arsenite + an oxidized glutaredoxin + H2O (EC 1.20.4.1; RXN-982)
   enzyme: cytoplasmic arsenate reductase, encoded by 66432; evidence: computational
- 2 glutathione + methylarsonate <=> glutathione disulfide + methylarsonite (EC 1.20.4.2; 1.20.4.2-RXN)
   enzyme: methylarsonate reductase, encoded by 57819; evidence: computational
